Coenzyme A biosynthesis in Mycobacterium intracellulare ATCC 13950

Class: Cofactor biosynthesis. Proteins placed by automatic annotation (unreviewed entries).

Sub-pathway: CoA from (R)-pantothenate
Step 1 of 5: pantothenate kinase (EC 2.7.1.33). Genes: coaX (OCU_04690, H8INA2), coaA (OCU_11180, H8IVG2)
  (R)-pantothenate + ATP = (R)-4'-phosphopantothenate + ADP + H(+) [RHEA:16373]
Step 3 of 5: phosphopantothenoylcysteine decarboxylase (EC 4.1.1.36); phosphopantothenate--cysteine ligase (CTP) (EC 6.3.2.5). Genes: coaBC (OCU_32200, H8IT88)
  N-[(R)-4-phosphopantothenoyl]-L-cysteine + H(+) = (R)-4'-phosphopantetheine + CO2 [RHEA:16793]
  (R)-4'-phosphopantothenate + L-cysteine + CTP = N-[(R)-4-phosphopantothenoyl]-L-cysteine + CMP + diphosphate + H(+) [RHEA:19397]
Step 4 of 5: pantetheine-phosphate adenylyltransferase (EC 2.7.7.3). Genes: coaD (OCU_36320, H8II44)
  (R)-4'-phosphopantetheine + ATP + H(+) = 3'-dephospho-CoA + diphosphate [RHEA:19801]
Step 5 of 5: dephospho-CoA kinase (EC 2.7.1.24). Genes: coaE (OCU_29840, H8IQK4)
  3'-dephospho-CoA + ATP = ADP + CoA + H(+) [RHEA:18245]
